Organism: Roseovarius aestuarii. Proteins placed by automatic annotation (unreviewed entries).

Sub-pathway: L-homocysteine from O-succinyl-L-homoserine
Step 1 of 1. Genes: metZ (ROA7745_03637, A0A1X7BVX3)
  O-succinyl-L-homoserine + hydrogen sulfide = L-homocysteine + succinate [RHEA:27826]

Sub-pathway: L-homoserine from L-aspartate
Step 1 of 3: aspartate kinase (EC 2.7.2.4). Genes: ask (ROA7745_02454, A0A1X7BSG6)
  L-aspartate + ATP = 4-phospho-L-aspartate + ADP [RHEA:23776]
Step 2 of 3: aspartate-semialdehyde dehydrogenase (EC 1.2.1.11). Genes: asd2 (ROA7745_04352, A0A1X7BY80)
  L-aspartate 4-semialdehyde + phosphate + NADP(+) = 4-phospho-L-aspartate + NADPH + H(+) [RHEA:24284]

Sub-pathway: O-acetyl-L-homoserine from L-homoserine
Step 1 of 1: homoserine O-acetyltransferase (EC 2.3.1.31). Genes: metA (ROA7745_00996, A0A1X7BNI6)
  L-homoserine + acetyl-CoA = O-acetyl-L-homoserine + CoA [RHEA:13701]

Not placed at a step:
Other members. Genes: hom (ROA7745_02164, A0A1X7BSZ7)

Pathway: L-methionine biosynthesis via de novo pathway (amino-acid biosynthesis) in Roseovarius aestuarii.
